# RNA processing > RNA 5'-end capping > CBP80-CBP20 mRNA Cap-Binding complex (CBC)

Organism: Setaria viridis
Source: MapMan bin assignment (PLAZA 5.0)

RNA processing > RNA 5'-end capping > CBP80-CBP20 mRNA Cap-Binding complex (CBC) > component CBP80 (1):
- LOC117839301 (nuclear cap-binding protein subunit 1)

RNA processing > RNA 5'-end capping > CBP80-CBP20 mRNA Cap-Binding complex (CBC) > component CBP20 (1):
LOC117841745

Identifier: 16.1.3
Parent bin: RNA processing > RNA 5'-end capping
Child terms with annotated genes: RNA processing > RNA 5'-end capping > CBP80-CBP20 mRNA Cap-Binding complex (CBC) > component CBP80 (1); RNA processing > RNA 5'-end capping > CBP80-CBP20 mRNA Cap-Binding complex (CBC) > component CBP20 (1)
